Organism: Halopseudomonas oceani. Proteins placed by automatic annotation (unreviewed entries).

Sub-pathway: thiamine phosphate from 4-amino-2-methyl-5-diphosphomethylpyrimidine and 4-methyl-5-(2-phosphoethyl)-thiazole
Step 1 of 1: thiamine phosphate synthase (EC 2.5.1.3). Genes: thiE (C1949_04245, A0A2P4EXP1)
  4-methyl-5-(2-phosphooxyethyl)-thiazole + 4-amino-2-methyl-5-(diphosphooxymethyl)pyrimidine + H(+) = thiamine phosphate + diphosphate [RHEA:22328]
  2-(2-carboxy-4-methylthiazol-5-yl)ethyl phosphate + 4-amino-2-methyl-5-(diphosphooxymethyl)pyrimidine + 2 H(+) = thiamine phosphate + CO2 + diphosphate [RHEA:47848]
  2-[(2R,5Z)-2-carboxy-4-methylthiazol-5(2H)-ylidene]ethyl phosphate + 4-amino-2-methyl-5-(diphosphooxymethyl)pyrimidine + 2 H(+) = thiamine phosphate + CO2 + diphosphate [RHEA:47844]

Sub-pathway: thiamine diphosphate from thiamine phosphate
Step 1 of 1: thiamine-phosphate kinase (EC 2.7.4.16). Genes: thiL (C1949_16100, A0A2P4ERS7)
  thiamine phosphate + ATP = thiamine diphosphate + ADP [RHEA:15913]

Not placed at a step:
Member: tRNA uracil 4-sulfurtransferase (EC 2.8.1.4). Genes: thiI (C1949_00375, A0A2P4F0N8)
  [ThiI sulfur-carrier protein]-S-sulfanyl-L-cysteine + a uridine in tRNA + 2 reduced [2Fe-2S]-[ferredoxin] + ATP + H(+) = [ThiI sulfur-carrier protein]-L-cysteine + a 4-thiouridine in tRNA + 2 oxidized [2Fe-2S]-[ferredoxin] + AMP + diphosphate [RHEA:24176]
  [ThiS sulfur-carrier protein]-C-terminal Gly-Gly-AMP + S-sulfanyl-L-cysteinyl-[cysteine desulfurase] + AH2 = [ThiS sulfur-carrier protein]-C-terminal-Gly-aminoethanethioate + L-cysteinyl-[cysteine desulfurase] + A + AMP + 2 H(+) [RHEA:43340]
Member: phosphomethylpyrimidine synthase (EC 4.1.99.17). Genes: thiC (C1949_04755, A0A2P4EXX8)
  5-amino-1-(5-phospho-beta-D-ribosyl)imidazole + S-adenosyl-L-methionine = 4-amino-2-methyl-5-(phosphooxymethyl)pyrimidine + CO + 5'-deoxyadenosine + formate + L-methionine + 3 H(+) [RHEA:24840]
Member: thiazole synthase (EC 2.8.1.10). Genes: thiG (C1949_00645, A0A2P4F0P5)
  [ThiS sulfur-carrier protein]-C-terminal-Gly-aminoethanethioate + 2-iminoacetate + 1-deoxy-D-xylulose 5-phosphate = [ThiS sulfur-carrier protein]-C-terminal Gly-Gly + 2-[(2R,5Z)-2-carboxy-4-methylthiazol-5(2H)-ylidene]ethyl phosphate + 2 H2O + H(+) [RHEA:26297]
Other members. Genes: C1949_04240 (A0A2P4EXP3), thiO (C1949_04970, A0A2P4EY33)

Pathway: thiamine diphosphate biosynthesis (cofactor biosynthesis) in Halopseudomonas oceani.
